Selenocompound metabolism - Candidatus Micrarchaeum sp. A_DKE
KEGG pathway miy00450
Organism: Candidatus Micrarchaeum sp. A_DKE (Prokaryotes > Archaea > Microcaldota > Micrarchaeum)
Derived from the reference map by orthology, which does not show that the pathway is active here.
Only part of this genome's gene assignments is listed here.
Class: Metabolism > Metabolism of other amino acids

Reactions
* L-Selenocysteine => L-Alanine + Hydrogen selenide. L-Selenocysteine + Reduced acceptor <=> Hydrogen selenide + L-Alanine + Acceptor (R03599, EC 4.4.1.16). Catalysed by cysteine desulfurase / selenocysteine lyase: iscS2_2 (Micr_00012).
* Selenate => Adenylyl selenate. ATP + Selenate <=> Diphosphate + Adenylyl selenate (R04929, EC 2.7.7.4). Catalysed by sulfate adenylyltransferase subunit 2: Micr_00135.
* L-Selenomethionine => Selenomethionyl-tRNA(Met). ATP + L-Selenomethionine + tRNA(Met) <=> AMP + Diphosphate + Selenomethionyl-tRNA(Met) (R04773, EC 6.1.1.10). Catalysed by methionyl-tRNA synthetase: metG_4 (Micr_00925).
* Selenite => Hydrogen selenide. Hydrogen selenide + 3 NADP+ + 3 H2O <=> Selenite + 3 NADPH + 5 H+ (R03596, EC 1.8.1.9). Catalysed by thioredoxin reductase (NADPH): sudA_4 (Micr_00669).
* Methylselenic acid => Methaneselenol. 2 NADPH + 2 H+ + Methylselenic acid <=> 2 NADP+ + 2 H2O + Methaneselenol (R09372, EC 1.8.1.9). Catalysed by thioredoxin reductase (NADPH): sudA_4.
